Organism: Pseudoroseicyclus aestuarii. Proteins placed by automatic annotation (unreviewed entries).

Member: apolipoprotein N-acyltransferase (EC 2.3.1.269). Genes: lnt (DFP88_103431, A0A318SW40)
  N-terminal S-1,2-diacyl-sn-glyceryl-L-cysteinyl-[lipoprotein] + a glycerophospholipid = N-acyl-S-1,2-diacyl-sn-glyceryl-L-cysteinyl-[lipoprotein] + a 2-acyl-sn-glycero-3-phospholipid + H(+) [RHEA:48228]

Pathway: lipoprotein biosynthesis (N-acyl transfer) (protein modification) in Pseudoroseicyclus aestuarii.
